Organism: Homo sapiens

Components:
1. FGL2 (Fibroleukin, UniProt Q14314)
2. CYLD (Ubiquitin carboxyl-terminal hydrolase CYLD, UniProt Q9NQC7)
3. ZNF282 (Zinc finger protein 282, UniProt Q9UDV7)

hu.MAP: huMAP3_03578.1
Evidence: machine learning method evidence used in automatic assertion (ECO:0008004)

Complex: Predicted complex CYLD-FGL2-ZNF282
Complex Portal accession: CPX-21734